L-homocysteine biosynthesis in Pseudomonas asplenii

Class: Amino-acid biosynthesis. Proteins placed by automatic annotation (unreviewed entries).

Sub-pathway: L-homocysteine from S-adenosyl-L-homocysteine
Step 1 of 1: adenosylhomocysteinase (EC 3.13.2.1). Genes: ahcY (PF66_03874, A0A0M9GF33), ahcY (SAMN05216598_1915, A0A1H1T2X7)
  S-adenosyl-L-homocysteine + H2O = L-homocysteine + adenosine [RHEA:21708]
